# Pkn2
Organism: Rattus norvegicus (translated from human by orthology)
Modification: phosphorylation
Evidence: text mining, prediction, high-throughput screens or automatic expansion of pathway diagrams; not curated as such by hand; the effect may be indirect

Proteins and sites reported downstream:
1. Eif4e: Ser209 [RLIMS-P; PMID 11112322]
2. Nos3: Ser1176 [REACH; PMID 34499618]